Pathway: MAPK signaling pathway - fly - Camponotus floridanus (Florida carpenter ant)
KEGG pathway cfo04013
Organism: Camponotus floridanus (Florida carpenter ant) (Eukaryotes > Animals > Insects > Hymenoptera)
Derived from the reference map by orthology, which does not show that the pathway is active here.
Class: Environmental Information Processing > Signal transduction

The mitogen-activated protein kinase (MAPK) signaling cascades that are highly conserved from yeast to mammals use protein phosphorylation to convey signals intracellularly, and play a crucial role in mitosis, apoptosis, motility and metabolism. In fruit fly, three major classes of MAPK pathways have been distinguished with little or no redundancy, including extracellular signal-regulated kinase (ERK) / Rolled, c-Jun N-terminal kinase (JNK) / Bsk, and p38 kinase. Signals from growth factors or mitogens are dominantly transduced by the ERK pathway, whereas the JNK and p38 pathways are activated mostly by environmental stresses. The MAPK signaling cascades are typically linked to regulation of gene expression, because transcription factors are often the targets of regulatory phosphorylation events.

Interactions and regulation (reference wiring, genes placed by orthology)
- Key: -> activation, -| inhibition, => induced expression, =| repressed expression, --- binding, -+- dissociation, ..> indirect effect, -/- lost interaction, ... state change.
- vn -> Egfr
- Egfr -> Shc; dos
- Shc -> Sos/105255151 [SOS]/105255780 [SOS]
- Sos/105255151 [SOS]/105255780 [SOS] -> Ras85D
- Ras85D -> Raf
- Raf --- 14-3-3zeta
- Raf phosphorylates Dsor1
- Dsor1 phosphorylates rl
- rl -| cic; gro/105254865 [GRO]/105254866 [GRO]; aop (phosphorylation)
- rl phosphorylates pnt
- pnt => 105252033 [PROX1]
- gro/105254865 [GRO]/105254866 [GRO] =| tll; 112639926 [HKB]
- cic =| tll; 112639926 [HKB]
- aop =| 105252033 [PROX1]; 105249410 [LZ]
- 105249410 [LZ] => 105252033 [PROX1]
- 105257201 [KEK1] -| Egfr
- 105254926 [TOR] -> Shc; dos; 105254344 [PTPN11]
- 105254344 [PTPN11] -> drk; dos
- drk -> dos; Sos/105255151 [SOS]/105255780 [SOS]
- vap -| Ras85D
- boss -| sev
- sev -> drk; dos; 105254344 [PTPN11]
- sty -| drk
- sty -> RasGAP1
- RasGAP1 -| Ras85D
- mts dephosphorylates ksr and Raf
- ksr --- 14-3-3zeta
- msk -> rl
- emb -| aop
- 105255090 [SIAH1] --- 105249006 [TBL1]
- 105255090 [SIAH1] -> eff
- eff -| ttk (ubiquitination)
- ttk =| 105249410 [LZ]
- Src42A phosphorylates Dok
- Src64B phosphorylates Dok
- Btk29A phosphorylates Dok
- 105254215 [RREB1] -| the complex of Jra + kay
- the complex of Jra + kay => 105252168 [BMP4]; 105254784 [PFN]; 105249304 [DUSP10]
- 105249304 [DUSP10] -| bsk (dephosphorylation)
- bsk phosphorylates Jra
- bsk -| aop (phosphorylation)
- aop =| 105252168 [BMP4]; 105254784 [PFN]; 105249304 [DUSP10]
- Jra --- kay
- 105256705 [RAW] -| the complex of Jra + kay
- egr -> wgn
- wgn -> 105257286 [TRAF6]
- 105257286 [TRAF6] --- 105256050 [MAP3K7]
- 105256050 [MAP3K7] phosphorylates 105252678 [MAP2K7] and 105249095 [MAP2K4]
- 105249095 [MAP2K4] phosphorylates bsk
- 105252678 [MAP2K7] phosphorylates bsk
- Rac1/Mtl/105248093 [RAC1] -> msn; 105247832 [MAP3K9]
- msn phosphorylates 105247832 [MAP3K9] and 105256050 [MAP3K7]
- msn --- 105257286 [TRAF6]
- 105247832 [MAP3K9] phosphorylates 105252678 [MAP2K7]
- 105247762 [PPM1B] -| 105247832 [MAP3K9]; 105256050 [MAP3K7] (dephosphorylation)
- Cka --- bsk; 105252678 [MAP2K7]; Jra; kay
- CYLD -> 105257286 [TRAF6]
- Tab2 --- 105257286 [TRAF6]; 105256050 [MAP3K7]
- Mekk1 phosphorylates lic
- lic phosphorylates 105252862 [P38]
- 105252862 [P38] phosphorylates Atf-2 and Mef2
- 105252862 [P38] => bi (indirect effect)
- Atf-2 => Duox/105249651 [DUOX]
- Mef2 => Sod2
- Ask1 phosphorylates lic
- 105256050 [MAP3K7] phosphorylates lic
- 105247832 [MAP3K9] phosphorylates lic
- 105252168 [BMP4] -> tkv
- tkv ..> 105252862 [P38]

Genes
- tsl (105257736): torso-like protein isoform X2 [K12377]
- 105250003: uncharacterized protein LOC105250003 [K20227]
- fs(1)N (105255497): uncharacterized protein LOC105255497 [K20228]
- 105254926: tyrosine-protein kinase receptor torso isoform X1 [K12378; EC 2.7.10.1]
- aos (105251416): protein giant-lens [K02104]
- vn (105253920): protein vein isoform X1 [K16690]
- Egfr (105257833): epidermal growth factor receptor isoform X1 [K04361; EC 2.7.10.1]
- 105257201: leucine-rich repeat-containing protein 4 [K20230]
- boss (105252840): protein bride of sevenless isoform X2 [K04623]
- sev (105258133): proto-oncogene tyrosine-protein kinase ROS isoform X1 [K05088; EC 2.7.10.1]
- Shc (105252997): SHC-transforming protein 1 [K06279]
- drk (105251887): protein enhancer of sevenless 2B isoform X1 [K04364]
- dos (105255068): GRB2-associated-binding protein 2 isoform X1 [K20231]
- 105254344: tyrosine-protein phosphatase corkscrew [K07293; EC 3.1.3.48]
- Sos (105253382): protein son of sevenless isoform X1 [K03099]
- 105255151: LOW QUALITY PROTEIN: protein son of sevenless [K03099]
- 105255780: protein son of sevenless-like [K03099]
- sty (105258369): protein sprouty [K17383]
- Ras85D (105259246): GTPase HRas [K07827]
- vap (105259347): ras GTPase-activating protein 1 [K04352]
- RasGAP1 (105258211): ras GTPase-activating protein 3 isoform X2 [K12380]
- Raf (105253402): raf homolog serine/threonine-protein kinase Raf [K04365; EC 2.7.11.1]
- 14-3-3zeta (105248031): 14-3-3 protein zeta isoform X1 [K16197]
- mts (105257262): serine/threonine-protein phosphatase 2A catalytic subunit alpha isoform [K04382; EC 3.1.3.16]
- ave (105255239): protein aveugle [K28209]
- ksr (105257033): kinase suppressor of Ras 2 [K18529; EC 2.7.11.1]
- Dsor1 (105255739): dual specificity mitogen-activated protein kinase kinase dSOR1 [K04368; EC 2.7.12.2]
- rl (105258670): mitogen-activated protein kinase 1 [K04371; EC 2.7.11.24]
- msk (105248024): importin-7 [K20223]
- cic (105251195): putative transcription factor capicua isoform X1 [K20225]
- tll (105248499): nuclear receptor subfamily 2 group E member 1 [K08545]
- 105254865: protein groucho isoform X1 [K04497]
- 105254866: protein groucho isoform X3 [K04497]
- gro (105258105): LOW QUALITY PROTEIN: protein groucho-like [K04497]
- 112639926: asparagine-rich zinc finger protein AZF1-like [K12379]
- pnt (105252184): ETS-like protein pointed isoform X1 [K02678]
- aop (105248356): ets DNA-binding protein pokkuri [K03211]
- emb (105249628): exportin-1 [K14290]
- ttk (105252530): protein tramtrack, alpha isoform isoform X1 [K09237]
- 105255090: retinol dehydrogenase 13 isoform X1 [K04506; EC 2.3.2.27]
- 105249006: F-box-like/WD repeat-containing protein TBL1XR1 [K04508]
- eff (105248497): ubiquitin-conjugating enzyme E2-17 kDa [K06689; EC 2.3.2.23]
- 105249410: protein lozenge isoform X1 [K20214]
- 105252033: homeobox protein prospero isoform X3 [K20211]
- egr (105248533): protein eiger isoform X1 [K16678]
- wgn (105250951): tumor necrosis factor receptor superfamily member wengen [K16679]
- Dok (105259577): docking protein 1 [K20234]
- Src42A (105257753): tyrosine-protein kinase Src42A isoform X1 [K08892; EC 2.7.10.2]
- Src64B (105252079): tyrosine-protein kinase Src64B isoform X1 [K05704; EC 2.7.10.2]
- Btk29A (105249778): tyrosine-protein kinase Btk29A isoform X2 [K07364; EC 2.7.10.2]
- msn (105258630): serine/threonine-protein kinase mig-15 isoform X1 [K08840; EC 2.7.11.1]
- 105248093: ras-like GTP-binding protein RhoL [K04392]
- Rac1 (105250220): ras-related protein Rac1 [K04392]
- Mtl (105256136): ras-related C3 botulinum toxin substrate 1 isoform X1 [K04392]
- 105257286: TNF receptor-associated factor 6-A isoform X1 [K03175; EC 2.3.2.27]
- CYLD (105250083): ubiquitin carboxyl-terminal hydrolase CYLD isoform X1 [K08601; EC 3.4.19.12]
- Tab2 (105256180): TGF-beta-activated kinase 1 and MAP3K7-binding protein 3 isoform X1 [K04404]
- 105247832: mitogen-activated protein kinase kinase kinase 11 isoform X1 [K04417; EC 2.7.11.25]
- 105256050: mitogen-activated protein kinase kinase kinase 7 [K04427; EC 2.7.11.25]
- 105247762: protein phosphatase 1B isoform X1 [K04461; EC 3.1.3.16]
- 105252678: dual specificity mitogen-activated protein kinase kinase 7 [K04431; EC 2.7.12.2]
- 105249095: dual specificity mitogen-activated protein kinase kinase 4 [K04430; EC 2.7.12.2]
- bsk (105253069): stress-activated protein kinase JNK isoform X1 [K04440; EC 2.7.11.24]
- Cka (105254683): striatin-3 [K17608]
- Jra (105253340): transcription factor AP-1 [K04448]
- kay (105248157): transcription factor kayak isoform X1 [K09031]
- 105254215: ras-responsive element-binding protein 1 isoform X2 [K20210]
- 105256705: uncharacterized protein LOC105256705 isoform X1 [K20235]
- 105252168: protein decapentaplegic isoform X1 [K04662]
- 105254784: profilin [K05759]
- 105249304: dual specificity protein phosphatase Mpk3 isoform X2 [K20216; EC 3.1.3.16, 3.1.3.48]
- tkv (105259212): bone morphogenetic protein receptor type-1B isoform X1 [K13578; EC 2.7.11.30]
- Mekk1 (105252125): mitogen-activated protein kinase kinase kinase 4 isoform X1 [K04428; EC 2.7.11.25]
- Ask1 (105257525): mitogen-activated protein kinase kinase kinase 15 isoform X1 [K04426; EC 2.7.11.25]
- lic (105257778): dual specificity mitogen-activated protein kinase kinase 6 [K04432; EC 2.7.12.2]
- 105252862: mitogen-activated protein kinase p38b isoform X3 [K04441; EC 2.7.11.24]
- Atf-2 (105249521): cyclic AMP-dependent transcription factor ATF-2 isoform X1 [K04450]
- 105249651: dual oxidase 2 [K13411; EC 1.6.3.1, 1.11.1.-]
- Duox (105253135): dual oxidase [K13411; EC 1.6.3.1, 1.11.1.-]
- bi (105253185): optomotor-blind protein isoform X5 [K10176]
- Mef2 (105256556): myocyte-specific enhancer factor 2 isoform X1 [K09260]
- Sod2 (105252864): superoxide dismutase [Mn], mitochondrial [K04564; EC 1.15.1.1]
